Nicotinate and nicotinamide metabolism in unclassified Oscillospiraceae (metagenomic species pangenome msp_0552)
Subsystem of Gut microbiome atlas model msp_0552, a genome-scale metabolic model of unclassified Oscillospiraceae (metagenomic species pangenome msp_0552). It holds 15 reactions.
The model file names no subsystems; reactions are grouped by the subsystem or pathway that their identifiers have in BiGG, VMH, KEGG or MetaCyc, so a group may be only a fragment of its pathway.

1. NAD+ phosphohydrolase, EC 3.6.1.22, 3.6.1.9
   H2O + NAD => AMP + Nicotinamide ribonucleotide  (cytosol)

2. ATP:nicotinamide-nucleotide adenylyltransferase, EC 2.7.7.1, 2.7.7.18
   ATP + Nicotinamide ribonucleotide <=> NAD + PPi  (cytosol)

3. Nicotinamide-D-ribonucleotide amidohydrolase, EC 3.5.1.42
   H2O + Nicotinamide ribonucleotide => NH3 + Nicotinate ribonucleotide  (cytosol)

4. Nicotinate D-ribonucleotide:pyrophosphate phosphoribosyltransferase, EC 2.4.2.11
   PPi + Nicotinate ribonucleotide <=> H+ + PRPP + Niacin  (cytosol)

5. Nicotinate D-ribonucleoside:orthophosphate ribosyltransferase, EC 2.4.2.1
   Phosphate + Nicotinate D-ribonucleoside <=> Niacin + Ribose 1-phosphate  (cytosol)

6. N-Ribosylnicotinamide:orthophosphate ribosyltransferase, EC 2.4.2.1
   Phosphate + N-Ribosylnicotinamide <=> Nicotinamide + Ribose 1-phosphate  (cytosol)

7. ATP:nicotinamide-nucleotide adenylyltransferase, EC 2.7.7.1, 2.7.7.18
   ATP + Nicotinate ribonucleotide <=> PPi + Deamido-NAD  (cytosol)

8. Deamido-NAD+:L-glutamine amido-ligase (AMP-forming), EC 6.3.5.1
   H2O + ATP + L-Glutamine + Deamido-NAD => NAD + PPi + AMP + L-Glutamate  (cytosol)

9. Deamino-NAD+ nucleotidohydrolase, EC 3.6.1.9, 3.6.1.22
   H2O + Deamido-NAD => AMP + Nicotinate ribonucleotide  (cytosol)

10. Nicotinate D-ribonucleotide phosphohydrolase, EC 3.1.3.5
   H2O + Nicotinate ribonucleotide => Phosphate + H+ + Nicotinate D-ribonucleoside  (cytosol)

11. Nicotinamide ribonucleotide phosphohydrolase, EC 3.1.3.5
   H2O + Nicotinamide ribonucleotide => Phosphate + H+ + N-Ribosylnicotinamide  (cytosol)

12. ATP:NAD+ 2'-phosphotransferase, EC 2.7.1.23
   ATP + NAD => NADP + ADP  (cytosol)

13. 2,3-Dimethylmalate pyruvate-lyase, EC 4.1.3.32
   2,3-Dimethylmalate => Pyruvate + Propionate  (cytosol)

14. nicotinate:NADP+ 6-oxidoreductase (hydroxylating), EC 1.17.1.5
   NADPH + H+ + 6-Hydroxynicotinate => H2O + NADP + Niacin  (cytosol)

15. Pyrazinamidase, EC 3.5.1.-
   H2O + Maleamate => NH3 + Maleate  (cytosol)